Roseitalea-porphyridii (paromita98/RECONSTRUCTION-OF-GENOME-SCALE-METABOLIC-MODEL): pyruvate fermentation to butanol I
Organism: Roseitalea porphyridii
30 reactions and 8 genes.

- NADP + Glycerol ⇌ H+ + NADPH + D-Glyceraldehyde in the cytosol. Glycerol:NADP+ oxidoreductase (EC 1.1.1.21, 1.1.1.139), no gene assigned.
- NAD + CoA + Butanal ⇌ H+ + NADH + Butyryl-CoA in the cytosol. butanal:NAD+ oxidoreductase (CoA-acylating) (EC 1.2.1.10), no gene assigned.
- Acetyl-CoA + Butyryl-CoA ⇌ CoA + 3-Oxohexanoyl-CoA in the cytosol. butanoyl-CoA:acetyl-CoA C-butanoyltransferase (EC 2.3.1.9, 2.3.1.16), no gene assigned.
- NAD + (S)-Hydroxyhexanoyl-CoA ⇌ H+ + NADH + 3-Oxohexanoyl-CoA in the cytosol. (S)-Hydroxyhexanoyl-CoA:NAD+ oxidoreductase (EC 1.1.1.35), encoded by NZ_CP036532_1_2273788_2271812 or NZ_CP036532_1_379299_381452.
- NAD + (S)-3-Hydroxybutyryl-CoA ⇌ H+ + NADH + Acetoacetyl-CoA in the cytosol. (S)-3-Hydroxybutanoyl-CoA:NAD+ oxidoreductase (EC 1.1.1.35), encoded by NZ_CP036532_1_2273788_2271812 or NZ_CP036532_1_379299_381452.
- 2 Acetyl-CoA ⇌ CoA + Acetoacetyl-CoA in the cytosol. Acetyl-CoA:acetyl-CoA C-acetyltransferase (EC 2.3.1.9), encoded by NZ_CP036532_1_2287126_2288313 or NZ_CP036532_1_377404_378609 or NZ_CP036532_1_97785_96613.
- (S)-3-Hydroxybutyryl-CoA ⇌ H2O + Crotonyl-CoA in the cytosol. (S)-3-Hydroxybutanoyl-CoA hydro-lyase (EC 4.2.1.150), no gene assigned.
- (R)-3-Hydroxybutanoyl-CoA ⇌ H2O + Crotonyl-CoA in the cytosol. (3R)-3-Hydroxybutanoyl-CoA hydro-lyase (EC 4.2.1.150), no gene assigned.
- H2O + H+ + Crotonyl-CoA ⇌ 3-Hydroxybutanoyl-CoA in the cytosol. rxn03874 (EC 4.2.1.150), no gene assigned.
- 2 NADH + Crotonyl-CoA + 2 Oxidizedferredoxin → 2 NAD + Butyryl-CoA + 2 Reducedferredoxin in the cytosol. Butyryl-CoA dehydrogenase (Etf complex) (EC 1.3.1.109), encoded by NZ_CP036532_1_2099813_2098671 or NZ_CP036532_1_902110_903243.
- H+ + CO2 + Acetyl-CoA + 2 Reducedferredoxin ⇌ Pyruvate + CoA + 2 Oxidizedferredoxin in the cytosol. pyruvate ferredoxin oxidoreductase (EC 1.2.7.1, 1.2.7.2), no gene assigned.
- 2 H+ + Pyruvate + CoA + FMN → CO2 + Acetyl-CoA + FMNH2 in the cytosol. PDH2 (EC 1.2.7.1, 1.2.7.2), no gene assigned.
- CoA + 2-Oxobutyrate + 2 Oxidizedferredoxin → H+ + CO2 + Propionyl-CoA + 2 Reducedferredoxin in the cytosol. 2-oxobutanoate:ferredoxin 2-oxidoreductase (CoA-propionylating) (EC 1.2.7.1, 1.2.7.2), no gene assigned.
- NAD + (S)-3-Hydroxyhexadecanoyl-CoA ⇌ H+ + NADH + 3-Oxopalmitoyl-CoA in the cytosol. (S)-3-Hydroxyhexadecanoyl-CoA:NAD+ oxidoreductase (EC 1.1.1.35), encoded by NZ_CP036532_1_2273788_2271812 or NZ_CP036532_1_379299_381452.
- NAD + (S)-3-Hydroxydodecanoyl-CoA ⇌ H+ + NADH + 3-Oxododecanoyl-CoA in the cytosol. (S)-3-Hydroxydodecanoyl-CoA:NAD+ oxidoreductase (EC 1.1.1.35), encoded by NZ_CP036532_1_2273788_2271812 or NZ_CP036532_1_379299_381452.
- NAD + (S)-Hydroxydecanoyl-CoA ⇌ H+ + NADH + 3-Oxodecanoyl-CoA in the cytosol. (S)-Hydroxydecanoyl-CoA:NAD+ oxidoreductase (EC 1.1.1.35), encoded by NZ_CP036532_1_2273788_2271812 or NZ_CP036532_1_379299_381452.
- NAD + (S)-Hydroxyoctanoyl-CoA ⇌ H+ + NADH + 3-Oxooctanoyl-CoA in the cytosol. (S)-Hydroxyoctanoyl-CoA:NAD+ oxidoreductase (EC 1.1.1.35), encoded by NZ_CP036532_1_2273788_2271812 or NZ_CP036532_1_379299_381452.
- NAD + 3alpha,7alpha,24-Trihydroxy-5beta-cholestanoyl-CoA ⇌ H+ + NADH + 3alpha,7alpha-Dihydroxy-5beta-24-oxocholestanoyl-CoA in the cytosol. 3alpha,7alpha,24-trihydroxy-5beta-cholestanoyl-CoA:NAD+ oxidoreductase (EC 1.1.1.35), encoded by NZ_CP036532_1_2273788_2271812 or NZ_CP036532_1_379299_381452.
- NAD + 3alpha,7alpha,12alpha,24-Tetrahydroxy-5beta-cholestanoyl-CoA ⇌ H+ + NADH + 3alpha,7alpha,12alpha-Trihydroxy-5beta-24-oxocholestanoyl-CoA in the cytosol. 3alpha,7alpha,12alpha,24-tetrahydroxy-5beta-cholestanoyl-CoA:NAD+ oxidoreductase (EC 1.1.1.35), encoded by NZ_CP036532_1_2273788_2271812 or NZ_CP036532_1_379299_381452.
- NAD + (24R,25R)-3alpha,7alpha,12alpha,24-Tetrahydroxy-5beta-cholestan-26- oyl-CoA ⇌ H+ + NADH + 3alpha,7alpha,12alpha-Trihydroxy-5beta-24-oxocholestanoyl-CoA in the cytosol. 3alpha,7alpha,12alpha,24-tetrahydroxy-5beta-cholestanoyl-CoA:NAD+ oxidoreductase (EC 1.1.1.35), encoded by NZ_CP036532_1_2273788_2271812 or NZ_CP036532_1_379299_381452.
- NAD + (Hydroxymethylphenyl)succinyl-CoA ⇌ H+ + NADH + Benzoylsuccinyl-CoA in the cytosol. (3S)-3-Hydroxyacyl-CoA:NAD+ oxidoreductase (EC 1.1.1.35), encoded by NZ_CP036532_1_2273788_2271812 or NZ_CP036532_1_379299_381452.
- H+ + NADH + 3-Oxoadipyl-CoA → NAD + (3S)-3-Hydroxyadipyl-CoA in the cytosol. (S)-3-hydroxyacyl-CoA:NAD+ oxidoreductase (EC 1.1.1.35), encoded by NZ_CP036532_1_2273788_2271812 or NZ_CP036532_1_379299_381452.
- NAD + (S)-3-Hydroxyacyl-CoA ⇌ H+ + NADH + 3-Oxoacyl-CoA in the cytosol. (3S)-3-Hydroxyacyl-CoA:NAD+ oxidoreductase (EC 1.1.1.35), encoded by NZ_CP036532_1_2273788_2271812 or NZ_CP036532_1_379299_381452.
- H+ + NADH + 3-Oxotetradecanoyl-CoA → NAD + (S)-3-Hydroxytetradecanoyl-CoA in the cytosol. (S)-3-Hydroxytetradecanoyl-CoA:NAD+ oxidoreductase (EC 1.1.1.35), encoded by NZ_CP036532_1_2273788_2271812 or NZ_CP036532_1_379299_381452.
- NAD + 3-Hydroxy-OPC8-CoA ⇌ H+ + NADH + 3-Oxo-OPC8-CoA in the cytosol. rxn07680 (EC 1.1.1.35), encoded by NZ_CP036532_1_2273788_2271812 or NZ_CP036532_1_379299_381452.
- NAD + 3-Hydroxy-OPC6-CoA ⇌ H+ + NADH + 3-Oxo-OPC6-CoA in the cytosol. rxn07684 (EC 1.1.1.35), encoded by NZ_CP036532_1_2273788_2271812 or NZ_CP036532_1_379299_381452.
- NAD + 3-Hydroxy-OPC4-CoA ⇌ H+ + NADH + 3-Oxo-OPC4-CoA in the cytosol. rxn07688 (EC 1.1.1.35), encoded by NZ_CP036532_1_2273788_2271812 or NZ_CP036532_1_379299_381452.
- NAD + 3-Hydroxy-5-methylhex-4-enoyl-CoA ⇌ H+ + NADH + 5-Methyl-3-oxo-4-hexenoyl-CoA in the cytosol. 3-hydroxy-5-methylhex-4-enoyl-CoA:NAD+ oxidoreductase (EC 1.1.1.35), encoded by NZ_CP036532_1_2273788_2271812 or NZ_CP036532_1_379299_381452.
- NAD + (S)-3-Hydroxyoctadecanoyl-CoA → H+ + NADH + 3-Oxostearoyl-CoA in the cytosol. 3-hydroxyacyl-CoA dehydrogenase (3-oxooctadecanoyl-CoA) (EC 1.1.1.35), encoded by NZ_CP036532_1_2273788_2271812 or NZ_CP036532_1_379299_381452.
- NAD + (2R)-3-hydroxy-2-methylpropanoate ⇌ H+ + NADH + (2S)-2-methyl-3-oxopropanoate in the cytosol. 3-Hydroxy-2-methylpropanoate:NAD+ oxidoreductase (EC 1.1.1.35), encoded by NZ_CP036532_1_2273788_2271812 or NZ_CP036532_1_379299_381452 or NZ_CP036532_1_904316_905152.

Genes: NZ_CP036532_1_2287126_2288313, NZ_CP036532_1_377404_378609, NZ_CP036532_1_97785_96613, NZ_CP036532_1_2273788_2271812, NZ_CP036532_1_379299_381452, NZ_CP036532_1_904316_905152, NZ_CP036532_1_2099813_2098671, NZ_CP036532_1_902110_903243